# Flavin Biosynthesis (SMP0466348, PW485816)

Organism: Morganella morganii subsp. morganii KT
Category: Metabolite Pathway / Metabolic
Propagated by homology from SMP0001985

## Description
The process of flavin biosynthesis starts with GTP being metabolized by interacting with 3 molecules of water through a GTP cyclohydrolase resulting in a release of formic acid, a pyrophosphate, two hydrog ions and 2,5-diamino-6-(5-phospho-D-ribosylamino)pyrimidin-4(3H)-one or 2,5-Diamino-6-hydroxy-4-(5-phosphoribosylamino)pyrimidine. Either of these compounds interacts with a water molecule and a hydrogen ion through a fused diaminohydroxyphosphoribosylaminopyrimidine deaminase / 5-amino-6-(5-phosphoribosylamino)uracil reductase resulting in an ammonium and 5-amino-6-(5-phospho-D-ribosylamino)uracil. This compound then interacts with a hydrogen ion through a NADPH dependent fused diaminohydroxyphosphoribosylaminopyrimidine deaminase / 5-amino-6-(5-phosphoribosylamino)uracil reductase resulting in the release of a NADP and a 5-amino-6-(5-phospho-D-ribitylamino)uracil. This compound then interacts with a water molecule through a 5-amino-6-(5-phospho-D-ribitylamino)uracil phosphatase resulting in a release of a phosphate, and a 5-amino-6-(D-ribitylamino)uracil. D-ribulose 5-phosphate interacts with a3,4-dihydroxy-2-butanone 4-phosphate synthase resulting in the release of formic acid, a hydrogen ion and 1-deoxy-L-glycero-tetrulose 4-phosphate. A 5-amino-6-(D-ribitylamino)uracil and 1-deoxy-L-glycero-tetrulose 4-phosphate interact through a 6,7-dimethyl-8-ribityllumazine synthase resulting in the release of 2 water molecules, a phosphate, a hydrogen ion and a 6,7-dimethyl-8-(1-D-ribityl)lumazine. The latter compound then interacts with a hydrogen ion through a riboflavin synthase resulting in the release of a riboflavin and a 5-amino-6-(d-ribitylamino)uracil. The riboflavin is then phosphorylated through an ATP dependent riboflavin kinase resulting in the release of a ADP, a hydrogen ion and a FLAVIN MONONUCLEOTIDE. The flavin mononucleotide interad with a hydrogen ion and an ATP through the riboflavin kinase resulting in the release of a pyrophosphate and Flavin Adenine dinucleotide. This compound is then exported into the periplasm through a FMN/FAD exporter.

## Reactions among these elements
1. D-Ribulose 5-phosphate => Formic acid + Hydrogen Ion + 1-Deoxy-L-glycero-tetrulose 4-phosphate; enzyme: 3,4-dihydroxy-2-butanone 4-phosphate synthase
2. 6,7-Dimethyl-8-(1-D-ribityl)lumazine + Hydrogen Ion => Riboflavin + 5-Amino-6-ribitylamino uracil; enzyme: riboflavin synthase
3. 5-Amino-6-ribitylamino uracil + 3,4-Dihydroxy-2-butanone-4-P => 6,7-Dimethyl-8-(1-D-ribityl)lumazine + 2 Water + Phosphate; enzyme: riboflavin synthase

## Proteins
GTP cyclohydrolase 1; Riboflavin biosynthesis protein ribD; riboflavin synthase; 3,4-dihydroxy-2-butanone 4-phosphate synthase; NAD(P)H-flavin reductase; Sulfite reductase [NADPH] flavoprotein alpha-component

## Genes in the diagram
MU9_1098, folE, MU9_3265, MU9_233, MU9_2404, MU9_850, ribB

## Compounds and other labels in the diagram
1-Deoxy-L-glycero-tetrulose 4-phosphate; 2,5-Diamino-6-(5'-phosphoribosylamino)-4-pyrimidineone; 2,5-Diamino-6-hydroxy-4-(5-phosphoribosylamino)pyrimidine; 3,4-Dihydroxy-2-butanone-4-P; 4Fe-4S; 5-Amino-6-(5'-phosphoribitylamino)uracil; 5-Amino-6-(5'-phosphoribosylamino)uracil; 5-Amino-6-ribitylamino uracil; 6,7-Dimethyl-8-(1-D-ribityl)lumazine; Adenosine diphosphate; Adenosine triphosphate; Ammonium; D-Ribulose 5-phosphate; FAD; Flavin Mononucleotide; Formic acid; Guanosine triphosphate; Hydrogen Ion; Magnesium; NADP; NADPH; Phosphate; Protein; Pyrophosphate; Riboflavin; Riboflavin reduced; Siroheme; tRNA(Cys); Water